A KEGG organism pathway
Organism: Methylocystis bryophila (Prokaryotes > Bacteria > Alphaproteobacteria > Methylocystis)
Projected from a reference pathway through KEGG orthologs, so not all of it need apply to this organism.

Reaction sequence 1 (genes listed for only part of it):
(1) D-Erythrose 4-phosphate <=> 4-Phospho-D-erythronate. Reaction R01825. No gene is listed for this step.
(2) 4-Phospho-D-erythronate <=> 2-Oxo-3-hydroxy-4-phosphobutanoate. Reaction R04210. No gene is listed for this step.
(3) 2-Oxo-3-hydroxy-4-phosphobutanoate <=> O-Phospho-4-hydroxy-L-threonine. O-Phospho-4-hydroxy-L-threonine + 2-Oxoglutarate <=> 2-Oxo-3-hydroxy-4-phosphobutanoate + L-Glutamate (R05085, EC 2.6.1.52). Catalysed by phosphoserine aminotransferase: B1812_08320.
(4) O-Phospho-4-hydroxy-L-threonine => 2-Amino-3-oxo-4-phosphonooxybutyrate. O-Phospho-4-hydroxy-L-threonine + NAD+ <=> 2-Amino-3-oxo-4-phosphonooxybutyrate + NADH + H+ (R05681, EC 1.1.1.262). Catalysed by 4-hydroxythreonine-4-phosphate dehydrogenase: B1812_02815.
(5) 2-Amino-3-oxo-4-phosphonooxybutyrate => 3-Amino-2-oxopropyl phosphate. 2-Amino-3-oxo-4-phosphonooxybutyrate <=> 3-Amino-2-oxopropyl phosphate + CO2 (R07406, EC 1.1.1.262). Catalysed by 4-hydroxythreonine-4-phosphate dehydrogenase: B1812_02815.
(6) 3-Amino-2-oxopropyl phosphate => Pyridoxine phosphate. 3-Amino-2-oxopropyl phosphate + 1-Deoxy-D-xylulose 5-phosphate <=> Pyridoxine phosphate + Orthophosphate + 2 H2O (R05838, EC 2.6.99.2). Catalysed by pyridoxine 5-phosphate synthase: B1812_00420.
(7) Pyridoxine phosphate => Pyridoxal phosphate. Pyridoxine phosphate + Oxygen <=> Hydrogen peroxide + Pyridoxal phosphate (R00278, EC 1.4.3.5). Catalysed by pyridoxamine 5'-phosphate oxidase: B1812_18475.

Further reactions:
  O-Phospho-4-hydroxy-L-threonine => 4-Hydroxy-L-threonine. O-Phospho-4-hydroxy-L-threonine + H2O <=> 4-Hydroxy-L-threonine + Orthophosphate (R05086, EC 4.2.3.1). Catalysed by threonine synthase: B1812_00100.
  Pyridoxine <=> Pyridoxal. Pyridoxine + NADP+ <=> Pyridoxal + NADPH + H+ (R01708, EC 1.1.1.65). Catalysed by pyridoxine 4-dehydrogenase: B1812_13700.
  Pyridoxine <=> Pyridoxal. Pyridoxine + Oxygen <=> Pyridoxal + Hydrogen peroxide (R01711, EC 1.4.3.5). Catalysed by pyridoxamine 5'-phosphate oxidase: B1812_18475.
  Pyridoxamine phosphate => Pyridoxal phosphate. Pyridoxamine phosphate + H2O + Oxygen <=> Pyridoxal phosphate + Ammonia + Hydrogen peroxide (R00277, EC 1.4.3.5). Catalysed by pyridoxamine 5'-phosphate oxidase: B1812_18475.
  Pyridoxamine <=> Pyridoxal. Pyridoxamine + H2O + Oxygen <=> Pyridoxal + Ammonia + Hydrogen peroxide (R01710, EC 1.4.3.5). Catalysed by pyridoxamine 5'-phosphate oxidase: B1812_18475.

This pathway is Vitamin B6 metabolism - Methylocystis bryophila.
KEGG pathway mbry00750
Class: Metabolism > Metabolism of cofactors and vitamins
